Pathway: Cutin, suberine and wax biosynthesis - Acinetobacter proteolyticus
KEGG pathway aprl00073
Organism: Acinetobacter proteolyticus (Prokaryotes > Bacteria > other Gammaproteobacteria > Acinetobacter)
The steps and any description are KEGG's general ones. This genome's genes are matched to them by orthology.
Only part of this genome's gene assignments is listed here.
Class: Metabolism > Lipid metabolism

## Reactions
Long-chain acyl-CoA + Primary alcohol => Wax ester. Long-chain acyl-CoA + Long-chain alcohol <=> CoA + Wax ester (R13459, EC 2.3.1.75). Catalysed by wax synthase / diacylglycerol O-acyltransferase: PY247_01345.
